Lipoprotein biosynthesis (diacylglyceryl transfer) in Aquiflexum balticum DSM 16537

Class: Protein modification. Proteins placed by automatic annotation (unreviewed entries).

Member: phosphatidylglycerol--prolipoprotein diacylglyceryl transferase (EC 2.5.1.145). Genes: lgt (SAMN00777080_2800, A0A1W2H6B3)
  L-cysteinyl-[prolipoprotein] + a 1,2-diacyl-sn-glycero-3-phospho-(1'-sn-glycerol) = an S-1,2-diacyl-sn-glyceryl-L-cysteinyl-[prolipoprotein] + sn-glycerol 1-phosphate + H(+) [RHEA:56712]
